Organism: Eragrostis curvula
Source: MapMan bin assignment (PLAZA 5.0)

Genes assigned to this bin (1):
- EJB05_00026

MapMan bin: Solute transport > carrier-mediated transport > CPA superfamily > CPA-1 family > proton:lithium/sodium cation antiporter (SOS1)
Identifier: 24.2.8.1.2
Parent bin: Solute transport > carrier-mediated transport > CPA superfamily > CPA-1 family
